Organism: Persephonella marina EX-H1, genome GCF_000021565.1 (Aquificota); 22 of 26 orthologous groups of one pathway present.

- AlaS, Alanyl-tRNA synthetase (COG0013; EC 6.1.1.7): PERMA_RS01390 (WP_012675483.1, 878 aa)
  tRNA(Ala) + L-alanine + ATP = L-alanyl-tRNA(Ala) + AMP + diphosphate
- ArgS, Arginyl-tRNA synthetase (COG0018; EC 6.1.1.19): PERMA_RS02970 (WP_012676752.1, 552 aa)
  tRNA(Arg) + L-arginine + ATP = L-arginyl-tRNA(Arg) + AMP + diphosphate
- AspS, Aspartyl-tRNA synthetase (COG0173; EC 6.1.1.12): PERMA_RS00450 (WP_012675723.1, 605 aa)
  tRNA(Asp) + L-aspartate + ATP = L-aspartyl-tRNA(Asp) + AMP + diphosphate
- CysS, Cysteinyl-tRNA synthetase (COG0215; EC 6.1.1.16): PERMA_RS07305 (WP_012675842.1, 487 aa)
  tRNA(Cys) + L-cysteine + ATP = L-cysteinyl-tRNA(Cys) + AMP + diphosphate
- GatA, Asp-tRNAAsn/Glu-tRNAGln amidotransferase A subunit or related amidase (COG0154; EC 6.3.5.7): PERMA_RS07370 (WP_012676927.1, 485 aa)
  L-glutamyl-tRNA(Gln) + L-glutamine + ATP + H2O = L-glutaminyl-tRNA(Gln) + L-glutamate + ADP + phosphate + H(+)
- GatB, Asp-tRNAAsn/Glu-tRNAGln amidotransferase B subunit (COG0064): PERMA_RS02770 (WP_012675967.1, 474 aa)
- GatC, Asp-tRNAAsn/Glu-tRNAGln amidotransferase C subunit (COG0721): PERMA_RS09800 (WP_012676481.1, 96 aa)
- GlyS, Glycyl-tRNA synthetase beta subunit (COG0751; EC 6.1.1.14): PERMA_RS02840 (WP_012675285.1, 705 aa)
  tRNA(Gly) + glycine + ATP = glycyl-tRNA(Gly) + AMP + diphosphate
- GlyQ, Glycyl-tRNA synthetase alpha subunit (COG0752; EC 6.1.1.14): PERMA_RS02845 (WP_012676368.1, 301 aa)
  tRNA(Gly) + glycine + ATP = glycyl-tRNA(Gly) + AMP + diphosphate
- HisS, Histidyl-tRNA synthetase (COG0124; EC 6.1.1.21): PERMA_RS09320 (WP_012675929.1, 411 aa)
  tRNA(His) + L-histidine + ATP = L-histidyl-tRNA(His) + AMP + diphosphate + H(+)
- IleS, Isoleucyl-tRNA synthetase (COG0060; EC 6.1.1.5): PERMA_RS03410 (WP_012675446.1, 947 aa)
  tRNA(Ile) + L-isoleucine + ATP = L-isoleucyl-tRNA(Ile) + AMP + diphosphate
- LeuS, Leucyl-tRNA synthetase (COG0495; EC 6.1.1.4): PERMA_RS03900 (WP_012676450.1, 608 aa), PERMA_RS03910 (WP_012676078.1, 287 aa)
  tRNA(Leu) + L-leucine + ATP = L-leucyl-tRNA(Leu) + AMP + diphosphate
- LysU, Lysyl-tRNA synthetase (class II) (COG1190; EC 6.1.1.6): PERMA_RS07070 (WP_012675654.1, 579 aa)
  tRNA(Lys) + L-lysine + ATP = L-lysyl-tRNA(Lys) + AMP + diphosphate
- MetG, Methionyl-tRNA synthetase (COG0143; EC 6.1.1.10): PERMA_RS04775 (WP_012676819.1, 624 aa)
  tRNA(Met) + L-methionine + ATP = L-methionyl-tRNA(Met) + AMP + diphosphate
- PheS, Phenylalanyl-tRNA synthetase alpha subunit (COG0016; EC 6.1.1.20): PERMA_RS00355 (WP_015898874.1, 344 aa)
  tRNA(Phe) + L-phenylalanine + ATP = L-phenylalanyl-tRNA(Phe) + AMP + diphosphate + H(+)
- PheT, Phenylalanyl-tRNA synthetase beta subunit (COG0072; EC 6.1.1.20): PERMA_RS00350 (WP_012676075.1, 803 aa)
  tRNA(Phe) + L-phenylalanine + ATP = L-phenylalanyl-tRNA(Phe) + AMP + diphosphate + H(+)
- ProS, Prolyl-tRNA synthetase (COG0442; EC 6.1.1.15): PERMA_RS01020 (WP_012675772.1, 563 aa)
  tRNA(Pro) + L-proline + ATP = L-prolyl-tRNA(Pro) + AMP + diphosphate
- SerS, Seryl-tRNA synthetase (COG0172; EC 6.1.1.11): PERMA_RS07730 (WP_012675855.1, 419 aa)
  (1) tRNA(Ser) + L-serine + ATP = L-seryl-tRNA(Ser) + AMP + diphosphate + H(+). (2) tRNA(Sec) + L-serine + ATP = L-seryl-tRNA(Sec) + AMP + diphosphate + H(+)
- TrpS, Tryptophanyl-tRNA synthetase (COG0180; EC 6.1.1.2): PERMA_RS02340 (WP_012676338.1, 417 aa)
  tRNA(Trp) + L-tryptophan + ATP = L-tryptophyl-tRNA(Trp) + AMP + diphosphate + H(+)
- TyrS, Tyrosyl-tRNA synthetase (COG0162; EC 6.1.1.1): PERMA_RS00875 (WP_012675736.1, 410 aa)
  tRNA(Tyr) + L-tyrosine + ATP = L-tyrosyl-tRNA(Tyr) + AMP + diphosphate + H(+)
- ThrS, Threonyl-tRNA synthetase (COG0441; EC 6.1.1.3): PERMA_RS08325 (WP_012676310.1, 646 aa)
  tRNA(Thr) + L-threonine + ATP = L-threonyl-tRNA(Thr) + AMP + diphosphate + H(+)
- ValS, Valyl-tRNA synthetase (COG0525; EC 6.1.1.9): PERMA_RS10890 (WP_012676905.1, 1098 aa)
  tRNA(Val) + L-valine + ATP = L-valyl-tRNA(Val) + AMP + diphosphate
Not found in this genome: AsnS (COG0017), GRS1 (COG0423), LysS (COG1384), SepRS (COG2024)

Pathway or system: Aminoacyl-tRNA synthetases.
